NAD biosynthesis I (from aspartate)

Organism: Synechocystis sp. PCC 6803
Source: Plant Reactome R-SPC-1119384

Inferred computationally, by protein orthology, from the curated rice pathway; names of forms and residue numbers follow that pathway's proteins.

Parent pathway: Cofactor biosyntheses

Steps, following the curated links (steps without a link are placed after those that make their inputs):

Step 1. O2+L-aspartate->H2O2+iminoaspartate
Inputs: L-Asp [cytosol] + O2 [cytosol]
Outputs: iminoaspartate [cytoplasm] + H2O2 [cytosol]
Catalysed by: nadB [cytosol], oxidoreductase activity, acting on the CH-NH2 group of donors, oxygen as acceptor (EC 1.4.3)
Where:
  L-Asp = L-aspartate(1-)
  iminoaspartate = iminoaspartic acid
Next: step 2

Step 2. iminoaspartate+dihydroxy-acetone-phosphate->quinolinate+H2O+phosphate
Inputs: iminoaspartate [cytoplasm] + DHAP [cytosol]
Outputs: 2 H2O [cytosol] + Pi [cytosol] + QUIN [cytosol]
Catalysed by: nadA [cytosol], quinolinate synthetase A activity
Where:
  DHAP = glycerone phosphate(2-)
  QUIN = quinolinate(2-)
Next: step 3

Step 3. Nicotinate-nucleotide pyrophosphorylase (carboxylating)
Inputs: PRPP + QUIN
Outputs: CO2 + PPi + NAMN
Compartment: cytosol
Catalysed by: nadC, nicotinate-nucleotide diphosphorylase (carboxylating) activity (EC 2.4.2.19)
Where:
  PRPP = 5-O-phosphonato-alpha-D-ribofuranosyl diphosphate(5-)
  NAMN = nicotinate D-ribonucleotide(2-)

Step 4. NAD(+) synthetase (glutamine-hydrolysing)
Inputs: ATP + H2O + L-Gln + NAAD
Outputs: AMP + L-Glu + NAD+ + PPi
Compartment: cytosol
Catalysed by: nadE, NAD+ synthase (glutamine-hydrolyzing) activity (EC 6.3.5.1)
Where:
  L-Gln = L-glutamine zwitterion
  NAAD = deamido-NAD(2-)
  L-Glu = L-glutamate(1-)

Genes (4): nadA, nadB, nadC, nadE